# Benzoate degradation - Enterococcus saigonensis
KEGG pathway esg00362
Organism: Enterococcus saigonensis (Prokaryotes > Bacteria > Bacilli > Enterococcus)
Derived from the reference map by orthology, which does not show that the pathway is active here.
Class: Metabolism > Xenobiotics biodegradation and metabolism

[Reactions]
- Catechol => 2-Hydroxymuconate semialdehyde. Catechol + Oxygen <=> 2-Hydroxymuconate semialdehyde (R00816, EC 1.13.11.2). Catalysed by catechol 2,3-dioxygenase: EsVE80_04130.
- 2-Hydroxymuconate <=> gamma-Oxalocrotonate (R03966, EC 5.3.2.6). Catalysed by 4-oxalocrotonate tautomerase: EsVE80_11460.
- 2-Carboxy-2,5-dihydro-5-oxofuran-2-acetate <=> 2-Oxo-2,3-dihydrofuran-5-acetate. 2-Carboxy-2,5-dihydro-5-oxofuran-2-acetate <=> 2-Oxo-2,3-dihydrofuran-5-acetate + CO2 (R03470, EC 4.1.1.44). Catalysed by 4-carboxymuconolactone decarboxylase: EsVE80_14280, pcaC (EsVE80_14400).
- Glutaconyl-1-CoA => Crotonoyl-CoA. Glutaconyl-1-CoA <=> Crotonoyl-CoA + CO2 (R03028, EC 1.3.8.6, 7.2.4.5). Catalysed by carboxybiotin decarboxylase: EsVE80_15340, EsVE80_22520; glutaconyl-CoA/methylmalonyl-CoA decarboxylase subunit gamma: EsVE80_21000, bcc (EsVE80_22530).
- 3-Sulfocatechol => 2-Hydroxymuconate. 3-Sulfocatechol + Oxygen + H2O <=> 2-Hydroxymuconate + Sulfite (R07795, EC 1.13.11.2). Catalysed by catechol 2,3-dioxygenase: EsVE80_04130.
